One subsystem of EMBL GEMs Paracoccus halophilus JCM 14014, a genome-scale metabolic model of Paracoccus halophilus JCM 14014: 9 reactions and 1 gene.
The model file names no subsystems; reactions are grouped by the subsystem or pathway that their identifiers have in BiGG, VMH, KEGG or MetaCyc, so a group may be only a fragment of its pathway.

1. FASm220
   3 H+ + (S)-Methylmalonyl-CoA + 2 Nicotinamide adenine dinucleotide phosphate - reduced + Arachidic acid → CO2 + Coenzyme A + H2O + 2 Nicotinamide adenine dinucleotide phosphate + Methyl behenic acid  (cytosol)
   Genes: WP_081967548.1

2. FASm240
   3 H+ + (S)-Methylmalonyl-CoA + 2 Nicotinamide adenine dinucleotide phosphate - reduced + Methyl behenic acid → CO2 + Coenzyme A + H2O + 2 Nicotinamide adenine dinucleotide phosphate + Dimethyl lignoceric acid  (cytosol)
   Genes: WP_081967548.1

3. FASm260
   3 H+ + (S)-Methylmalonyl-CoA + 2 Nicotinamide adenine dinucleotide phosphate - reduced + Dimethyl lignoceric acid → CO2 + Coenzyme A + H2O + 2 Nicotinamide adenine dinucleotide phosphate + Tri-methyl hexacosanoate  (cytosol)
   Genes: WP_081967548.1

4. FASm280
   3 H+ + (S)-Methylmalonyl-CoA + 2 Nicotinamide adenine dinucleotide phosphate - reduced + Tri-methyl hexacosanoate → CO2 + Coenzyme A + H2O + 2 Nicotinamide adenine dinucleotide phosphate + Tetra-methyl octacosanoate  (cytosol)
   Genes: WP_081967548.1

5. PDIMAS
   2 H+ + 2 Tetra-methyl octacosanoate + Phthiocerol A → 2 H2O + Phthiocerol dimycocerosate A (Mtb)  (cytosol)

6. PREPTHS
   14 H+ + 2 Malonyl-CoA + 2 (S)-Methylmalonyl-CoA + 10 Nicotinamide adenine dinucleotide phosphate - reduced + Eicosanoyl-ACP (n-C20:0) → 2 CO2 + 4 Coenzyme A + 5 H2O + 10 Nicotinamide adenine dinucleotide phosphate + Phthiocerol precursor bound ACP  (cytosol)

7. PREPHACPH
   H2O + Phthiocerol precursor bound ACP → Acyl carrier protein + H+ + Phthiocerol precursor  (cytosol)

8. PHTHDLS
   H+ + Phthiocerol precursor → CO2 + Phthiodolone  (cytosol)

9. PHTHS
   S-Adenosyl-L-methionine + Nicotinamide adenine dinucleotide phosphate - reduced + Phthiodolone → S-Adenosyl-L-homocysteine + Nicotinamide adenine dinucleotide phosphate + Phthiocerol A  (cytosol)

Subsystem: Membrane Metabolism